Organism: Drosophila melanogaster
Source: FlyCyc (gene list; steps from MetaCyc) (computationally predicted pathway/genome database)

Steps:
1. betanidin + hydrogen peroxide => betanidin quinone + 2 H2O (EC 1.11.1.7)

Genes (7): CG4009, cysu, CG42331, cd, Pxd, Pxt, Pxn

The pathway described above is: betanidin degradation

Identifier: PWY-5461
Pathway class: Alkaloid Degradation
Expected taxonomic range: Caryophyllales
References: PMID 16212790, 16669781, 11513711, 17435, 12620337

Summary (from the reference record of this pathway):
General Background

The violet to red betacyanins (e.g. betacyanin biosynthesis) are a subclass of the betalains (see betalamic acid biosynthesis) and occur almost exclusively in the order of Caryophyllales [PMID 12620337, 16212790, 16669781]. While the biosyntheses of betacyanins and the closely related betaxanthins (e.g. betaxanthin biosynthesis (via dopaxanthin)) are well studied, almost nothing is known about the degradative metabolization of those compounds.

About This Pathway

Soboleva and coworkers [PMID 17435] first described the enzymatically caused discoloration and breakdown of betacyanins in Beta vulgaris (garden beet) under uptake of oxygen. Since then some progress has been made to identify and characterize the enzyme with special focus on its substrate specificity [Shih81, Elliott83].

The assumption that a peroxidase may be involved in the catabolic oxidation of betacyanins has been corroborated by studying the reaction in Camellia sinensis. The peroxidase was found to oxidize both betanidin and its glucosidic derivative betanin. For the betanin oxidation the peroxidase catalyzed a reaction that yielded a intermediate cyclo-DOPA 5-O-β-D-glucoside dimer, and several oxidized cyclo-DOPA 5-O-β-D-glucoside polymers and betalamic acid [Elliott83, Martinez97a].

The peroxidative oxidation of the aglycon betanidin led to the formation of betanidin quinone. The enzymatic reaction involved was to produce the betanidin radical intermediate which subsequently, by further nonenzymatic dismutation, generated betanidin quinone and betanidin. However, the further catabolism of betanidin quinone or its association with interconnecting pathways remains to be studied in more detail. The peroxidase has been classified as a class III peroxidase located in the vacuole. The much lower efficiency of the peroxidase towards betacyanin glucosides and the known vacuolar localization of β-glucosidases were discussed as interactions of both enzymes indicating a metabolic role of this peroxidase(s) in the metabolization of betacyanins [PMID 11513711].
